A KEGG organism pathway
Organism: Papaver somniferum (opium poppy) (Eukaryotes > Plants > Eudicots > Poppy family)
Genes are placed on KEGG's reference pathway by orthology. The organism may not use every step.

Interactions and regulation (reference wiring, genes placed by orthology)
* 113291075 [WASL] activates 113271386 [ACTR2] group (113271386 [ACTR2], 113281422 [ACTR2], 113299451 [ACTR3], 113341910 [ACTR3], 113297177 [ARPC5], 113304697 [ARPC5], 113283010 [ARPC4], 113300613 [ARPC4], 113290187 [ARPC3], 113341961 [ARPC3], 113281528 [ARPC1A_B], 113287195 [ARPC1A_B], 113299106 [ARPC2], 113306961 [ARPC2], 113309768 [ARPC2], 113322750 [ARPC2]).

Genes
* 113284336: dynamin-2A-like [K01528; EC 3.6.5.5]
* 113332048: dynamin-2A-like [K01528; EC 3.6.5.5]
* 113347315: dynamin-2A-like [K01528; EC 3.6.5.5]
* 113355503: dynamin-2A-like [K01528; EC 3.6.5.5]
* 113287520: rac-like GTP-binding protein RAC2 [K04392]
* 113288948: rac-like GTP-binding protein 5 [K04392]
* 113290973: rac-like GTP-binding protein 5 [K04392]
* 113297297: rac-like GTP-binding protein RAC2 [K04392]
* 113297951: rac-like GTP-binding protein 3 isoform X1 [K04392]
* 113302600: rac-like GTP-binding protein RAC2 [K04392]
* 113304754: rac-like GTP-binding protein ARAC7 [K04392]
* 113318808: rac-like GTP-binding protein 3 isoform X1 [K04392]
* 113330651: rac-like GTP-binding protein 6 [K04392]
* 113334010: rac-like GTP-binding protein RAC2 [K04392]
* 113337906: rac-like GTP-binding protein ARAC7 [K04392]
* 113357193: rac-like GTP-binding protein 6 [K04392]
* 113297177: actin-related protein 2/3 complex subunit 5A-like [K05754]
* 113304697: actin-related protein 2/3 complex subunit 5A-like [K05754]
* 113283010: actin-related protein 2/3 complex subunit 4-like [K05755]
* 113300613: actin-related protein 2/3 complex subunit 4 [K05755]
* 113290187: actin-related protein 2/3 complex subunit 3 [K05756]
* 113341961: actin-related protein 2/3 complex subunit 3-like [K05756]
* 113281528: actin-related protein 2/3 complex subunit 1A-like [K05757]
* 113287195: actin-related protein 2/3 complex subunit 1A-like [K05757]
* 113299106: actin-related protein 2/3 complex subunit 2A-like [K05758]
* 113306961: actin-related protein 2/3 complex subunit 2A-like [K05758]
* 113309768: actin-related protein 2/3 complex subunit 2B [K05758]
* 113322750: actin-related protein 2/3 complex subunit 2B-like isoform X1 [K05758]
* 113271386: actin-related protein 2-like [K17260]
* 113281422: actin-related protein 2 [K17260]
* 113299451: actin-related protein 3-like [K18584]
* 113341910: actin-related protein 3 [K18584]
* 113291075: extensin-like [K23612]

Name of this pathway: Bacterial invasion of epithelial cells - Papaver somniferum (opium poppy)
KEGG pathway psom05100
Class: Human Diseases > Infectious disease: bacterial
